Thiamine diphosphate biosynthesis in Micromonospora chersina

Class: Cofactor biosynthesis. Proteins placed by automatic annotation (unreviewed entries).

Sub-pathway: 4-amino-2-methyl-5-diphosphomethylpyrimidine from 5-amino-1-(5-phospho-D-ribosyl)imidazole
Step 2 of 3: hydroxymethylpyrimidine kinase (EC 2.7.1.49); phosphooxymethylpyrimidine kinase (EC 2.7.4.7). Genes: GA0070603_4764 (A0A1C6VRC1)
  4-amino-5-hydroxymethyl-2-methylpyrimidine + ATP = 4-amino-2-methyl-5-(phosphooxymethyl)pyrimidine + ADP + H(+) [RHEA:23096]
  4-amino-2-methyl-5-(phosphooxymethyl)pyrimidine + ATP = 4-amino-2-methyl-5-(diphosphooxymethyl)pyrimidine + ADP [RHEA:19893]

Sub-pathway: thiamine phosphate from 4-amino-2-methyl-5-diphosphomethylpyrimidine and 4-methyl-5-(2-phosphoethyl)-thiazole
Step 1 of 1: thiamine phosphate synthase (EC 2.5.1.3). Genes: thiE (GA0070603_4759, A0A1C6VQI1)
  2-(2-carboxy-4-methylthiazol-5-yl)ethyl phosphate + 4-amino-2-methyl-5-(diphosphooxymethyl)pyrimidine + 2 H(+) = thiamine phosphate + CO2 + diphosphate [RHEA:47848]
  4-methyl-5-(2-phosphooxyethyl)-thiazole + 4-amino-2-methyl-5-(diphosphooxymethyl)pyrimidine + H(+) = thiamine phosphate + diphosphate [RHEA:22328]
  2-[(2R,5Z)-2-carboxy-4-methylthiazol-5(2H)-ylidene]ethyl phosphate + 4-amino-2-methyl-5-(diphosphooxymethyl)pyrimidine + 2 H(+) = thiamine phosphate + CO2 + diphosphate [RHEA:47844]

Sub-pathway: thiamine diphosphate from thiamine phosphate
Step 1 of 1: thiamine-phosphate kinase (EC 2.7.4.16). Genes: thiL (GA0070603_2657, A0A1C6UXS9)
  thiamine phosphate + ATP = thiamine diphosphate + ADP [RHEA:15913]

Not placed at a step:
Member: glycine oxidase (EC 1.4.3.19). Genes: GA0070603_4760 (A0A1C6VQ58)
  glycine + O2 + H2O = glyoxylate + H2O2 + NH4(+) [RHEA:11532]
Member: phosphomethylpyrimidine synthase (EC 4.1.99.17). Genes: thiC (GA0070603_4765, A0A1C6VQ96)
  5-amino-1-(5-phospho-beta-D-ribosyl)imidazole + S-adenosyl-L-methionine = 4-amino-2-methyl-5-(phosphooxymethyl)pyrimidine + CO + 5'-deoxyadenosine + formate + L-methionine + 3 H(+) [RHEA:24840]
Member: thiazole synthase (EC 2.8.1.10). Genes: thiG (GA0070603_4762, A0A1C6VQ89)
  [ThiS sulfur-carrier protein]-C-terminal-Gly-aminoethanethioate + 2-iminoacetate + 1-deoxy-D-xylulose 5-phosphate = [ThiS sulfur-carrier protein]-C-terminal Gly-Gly + 2-[(2R,5Z)-2-carboxy-4-methylthiazol-5(2H)-ylidene]ethyl phosphate + 2 H2O + H(+) [RHEA:26297]
